RNA processing > pre-mRNA splicing > U2-type-intron-specific major spliceosome > U2 small nuclear ribonucleoprotein particle (snRNP) > protein factor (U2B)
Davidia involucrata, MapMan bin assignment (PLAZA 5.0)

Identifier: 16.2.1.2.2
Parent bin: RNA processing > pre-mRNA splicing > U2-type-intron-specific major spliceosome > U2 small nuclear ribonucleoprotein particle (snRNP)

Genes assigned to this bin (2):
- Dinv09682
- Dinv28703
